# Mesobacillus maritimus ADH-29

Carbohydrate-active enzymes of this genome, by CAZy family (locus or protein name [GenBank protein]).
Taxonomy ID: 1643336
Lineage: cellular organisms; Bacteria; Bacillati; Bacillota; Bacilli; Caryophanales; Bacillaceae; Mesobacillus
Glycoside Hydrolases (GH) in 52 proteins; GlycosylTransferases (GT) in 50 proteins; Polysaccharide Lyases (PL) in 6 proteins; Carbohydrate Esterases (CE) in 11 proteins; Carbohydrate-Binding Modules (CBM) in 29 proteins

GH1 (4): LG336_09480 (AscB) [XKG66108.1]; LG336_01335 [XKG64632.1]; LG336_02110 [XKG64770.1]; LG336_01320 (AscB) [XKG64629.1]
GH2 (1): LG336_06170 [XKG65504.1]
GH3 (6): LG336_08965 [XKG66016.1]; LG336_11475 [XKG66430.1]; LG336_06160 [XKG65502.1]; LG336_08095 [XKG65857.1]; LG336_08100 [XKG65858.1]; LG336_08960 [XKG66015.1]
GH4 (1): LG336_01305 [XKG64627.1]
GH10 (1): LG336_17560 [XKG62664.1]
GH13 (7): LG336_09225 [XKG66063.1]; LG336_24250 [XKG63881.1]; LG336_25560 [XKG64130.1]; LG336_04110 (TreC) [XKG65116.1]; LG336_17075 (TreC) [XKG62574.1]; LG336_10730 [XKG66314.1]; LG336_03560 [XKG65013.1]
GH16 (2): LG336_02100 (fragment) [XKG64768.1]; LG336_02105 (fragment) [XKG64769.1]
GH16+CBM4+CBM4+CBM4+CBM4 (1): LG336_02125 [XKG64773.1]
GH18 (1): LG336_12650 [XKG66628.1]
GH18+CE4+GT2 (1): LG336_09365 [XKG66089.1]
GH23 (1): LG336_12990 [XKG66686.1]
GH28 (1): LG336_24480 [XKG63925.1]
GH30 (1): LG336_02120 [XKG64772.1]
GH32 (4): LG336_14100 [XKG62063.1]; LG336_10675 [XKG66305.1]; LG336_24245 [XKG63880.1]; LG336_07800 (fragment) [XKG65805.1]
GH33 (1): LG336_25525 [XKG64123.1]
GH39 (1): LG336_08090 [XKG65856.1]
GH43 (1): LG336_24385 [XKG63907.1]
GH43+CBM91 (2): LG336_22290 [XKG63512.1]; LG336_24280 [XKG63887.1]
GH51 (1): LG336_24710 [XKG63968.1]
GH65 (1): LG336_25590 [XKG64136.1]
GH73 (2): LG336_23585 [XKG63756.1]; LG336_10365 [XKG66248.1]
GH105 (1): LG336_24485 [XKG63926.1]
GH161 (1): LG336_02115 [XKG64771.1]
GH170 (1): LG336_16710 [XKG62508.1]
GHnc (2): LG336_07465 [XKG65743.1]; LG336_09520 [XKG66115.1]
GT2 (15): LG336_11310 [XKG66400.1]; LG336_08975 [XKG66018.1]; LG336_09665 [XKG66141.1]; LG336_09530 [XKG66117.1]; LG336_23930 [XKG63822.1]; LG336_25880 [XKG64187.1]; LG336_09640 [XKG66136.1]; LG336_14695 [XKG62165.1]; LG336_23575 [XKG63754.1]; LG336_23820 [XKG63801.1]; LG336_23580 [XKG63755.1]; LG336_09575 [XKG66123.1]; LG336_23680 [XKG63774.1]; LG336_09615 [XKG66131.1]; LG336_24580 [XKG63945.1]
GT4 (16): LG336_23700 [XKG63778.1]; LG336_23570 [XKG63753.1]; LG336_23925 [XKG63821.1]; LG336_19090 (BshA) [XKG62951.1]; LG336_09745 (fragment) [XKG66156.1]; LG336_23950 [XKG63826.1]; LG336_25915 [XKG64194.1]; LG336_24160 [XKG63864.1]; LG336_09690 [XKG66146.1]; LG336_07190 [XKG65690.1]; LG336_09630 (fragment) [XKG66134.1]; LG336_09635 [XKG66135.1]; LG336_23695 [XKG63777.1]; LG336_25875 [XKG64186.1]; LG336_12485 [XKG66599.1]; LG336_08270 [XKG65891.1]
GT4+GT4 (1): LG336_23730 [XKG63784.1]
GT5 (1): LG336_22120 (GlgA) [XKG63505.1]
GT26 (1): LG336_23540 [XKG63749.1]
GT27 (1): LG336_09700 [XKG66148.1]
GT28 (2): LG336_10745 [XKG66317.1]; LG336_04730 (MurG) [XKG65229.1]
GT35 (1): LG336_22115 [XKG67063.1]
GT51 (6): LG336_26570 [XKG64318.1]; LG336_11330 [XKG66404.1]; LG336_21665 [XKG63421.1]; LG336_16805 [XKG62527.1]; LG336_05875 [XKG65446.1]; LG336_19020 [XKG62938.1]
GT119 (3): LG336_23000 [XKG63646.1]; LG336_04515 [XKG65189.1]; LG336_04725 (SpovE) [XKG65228.1]
GT121 (1): LG336_21005 [XKG63296.1]
GTnc (1): LG336_25905 [XKG64192.1]
PL1 (2): LG336_05820 [XKG65436.1]; LG336_08035 [XKG65845.1]
PL9 (1): LG336_14050 [XKG62054.1]
PL22 (1): LG336_24425 [XKG63915.1]
PLnc (1): LG336_23675 [XKG63773.1]
CE4 (4): LG336_00890 (PdaB) [XKG64576.1]; LG336_18210 [XKG62787.1]; LG336_12480 [XKG66598.1]; LG336_02055 (PdaA) [XKG64761.1]
CE8+CE12 (1): LG336_05825 [XKG65437.1]
CE8+PL1 (1): LG336_13890 [XKG62026.1]
CE9 (1): LG336_24680 (NagA) [XKG63962.1]
CE12 (1): LG336_05830 [XKG65438.1]
CE14 (1): LG336_19095 (Bshb1) [XKG62952.1]
CBM48+GH13 (1): LG336_22135 (GlgB) [XKG63508.1]
CBM50 (10): LG336_27065 [XKG64411.1]; LG336_07035 [XKG65662.1]; LG336_13925 [XKG66963.1]; LG336_21020 (SpoviD) [XKG63299.1]; LG336_22420 [XKG63536.1]; LG336_01890 (SafA) [XKG64732.1]; LG336_10595 [XKG66290.1]; LG336_14645 [XKG62160.1]; LG336_19360 [XKG62999.1]; LG336_01670 [XKG66828.1]
CBM50+CBM50 (4): LG336_02645 [XKG64869.1]; LG336_19390 [XKG63004.1]; LG336_24285 [XKG63888.1]; LG336_13930 [XKG62032.1]
CBM50+CBM50+CBM50 (2): LG336_25980 [XKG64207.1]; LG336_13885 [XKG62025.1]
CBM50+CBM50+CBM50+CBM50+CBM50 (1): LG336_07365 [XKG65723.1]
CBM50+CBM50+CBM50+CBM50+CBM50+CBM50+GH18+CBM50+CBM50+CBM50 (1): LG336_12520 [XKG66606.1]
CBM50+CBM50+GH18 (3): LG336_07370 [XKG65724.1]; LG336_17695 [XKG62691.1]; LG336_00110 [XKG64449.1]
CBM66 (1): LG336_08275 [XKG65892.1]
CBM68+CBM48+GH13 (1): LG336_21780 (PulA) [XKG63442.1]
CBM91 (1): LG336_09415 (fragment) [XKG66097.1]